Organism: Campylorhamphus procurvoides. Proteins placed by automatic annotation (unreviewed entries).

Sub-pathway: L-glutamate 5-semialdehyde from L-glutamate
Step 2 of 2: glutamate-5-semialdehyde dehydrogenase (EC 1.2.1.41); glutamate 5-kinase (EC 2.7.2.11). Genes: Aldh18a1 (CAMPRO_R10348, A0A851MGQ6)
  L-glutamate 5-semialdehyde + phosphate + NADP(+) = L-glutamyl 5-phosphate + NADPH + H(+) [RHEA:19541]
  L-glutamate + ATP = L-glutamyl 5-phosphate + ADP [RHEA:14877]

Sub-pathway: L-glutamate 5-semialdehyde from L-ornithine
Step 1 of 1: ornithine aminotransferase (EC 2.6.1.13). Genes: Oat (CAMPRO_R03823, A0A851MIE1)
  a 2-oxocarboxylate + L-ornithine = L-glutamate 5-semialdehyde + an L-alpha-amino acid [RHEA:13877]
  L-ornithine + 2-oxoglutarate = L-glutamate 5-semialdehyde + L-glutamate [RHEA:25160]

Sub-pathway: L-proline from L-glutamate 5-semialdehyde
Step 1 of 1: pyrroline-5-carboxylate reductase (EC 1.5.1.2). Genes: Pycr2 (CAMPRO_R01704, A0A851MJC9), Pycr3 (CAMPRO_R05850, A0A851NCH7)
  L-proline + NADP(+) = (S)-1-pyrroline-5-carboxylate + NADPH + 2 H(+) [RHEA:14109]
  L-proline + NAD(+) = (S)-1-pyrroline-5-carboxylate + NADH + 2 H(+) [RHEA:14105]

Pathway: L-proline biosynthesis (amino-acid biosynthesis) in Campylorhamphus procurvoides.
